Tricarboxylic acid cycle in Candidatus Acidianus copahuensis

Class: Carbohydrate metabolism. Proteins placed by automatic annotation (unreviewed entries).

Sub-pathway: isocitrate from oxaloacetate
Step 1 of 2: citrate synthase (unknown stereospecificity) (EC 2.3.3.16); citrate (Si)-synthase (EC 2.3.3.1). Genes: CM19_11350 (A0A031LMC9), CM19_01810 (A0A031LTV1), CM19_02635 (A0A031LVH9)
  oxaloacetate + acetyl-CoA + H2O = citrate + CoA + H(+) [RHEA:16845]
